Protein biosynthesis > translation initiation > Pre-Initiation Complex (PIC) module > eIF3 mRNA-to-PIC binding complex > component eIF3a
Anthoceros agrestis, MapMan bin assignment (PLAZA 5.0)

Identifier: 17.4.1.3.1
Parent bin: Protein biosynthesis > translation initiation > Pre-Initiation Complex (PIC) module > eIF3 mRNA-to-PIC binding complex

Genes assigned to this bin (1):
- AagrBONN_evm.TU.Sc2ySwM_362.462
